A KEGG organism pathway
Organism: Methanosarcina lacustris (Prokaryotes > Archaea > Methanobacteriota > Methanosarcina)
The steps and any description are KEGG's general ones. This genome's genes are matched to them by orthology.

## Reaction sequence 1 (genes listed for only part of it)
Step 1: Tetrahydrofolate <=> 5,10-Methylenetetrahydrofolate. 5,10-Methylenetetrahydrofolate + Glycine + H2O <=> Tetrahydrofolate + L-Serine (R00945, EC 2.1.2.1). Catalysed by glycine hydroxymethyltransferase: MSLAZ_0749.
Step 2: 5,10-Methylenetetrahydrofolate <=> 5,10-Methenyltetrahydrofolate. 5,10-Methylenetetrahydrofolate + NADP+ <=> 5,10-Methenyltetrahydrofolate + NADPH (R01220, EC 1.5.1.5). Catalysed by methylenetetrahydrofolate dehydrogenase (NADP+) / methenyltetrahydrofolate cyclohydrolase: MSLAZ_0750.
Step 3: 5,10-Methenyltetrahydrofolate <=> 10-Formyltetrahydrofolate. 5,10-Methenyltetrahydrofolate + H2O <=> 10-Formyltetrahydrofolate + H+ (R01655, EC 3.5.4.9). Catalysed by methylenetetrahydrofolate dehydrogenase (NADP+) / methenyltetrahydrofolate cyclohydrolase: MSLAZ_0750.
Step 4: 10-Formyltetrahydrofolate <=> Tetrahydrofolate. Reaction R00943. No gene is listed for this step.

## Further reactions
- L-Methionine => S-Adenosyl-L-methionine. Orthophosphate + Diphosphate + S-Adenosyl-L-methionine <=> ATP + L-Methionine + H2O (R00177, EC 2.5.1.6). Catalysed by S-adenosylmethionine synthetase: MSLAZ_0116, MSLAZ_2514.
- 5,10-Methylenetetrahydrofolate <=> Dihydrofolate. dUMP + 5,10-Methylenetetrahydrofolate <=> Dihydrofolate + dTMP (R02101, EC 2.1.1.45). Catalysed by thymidylate synthase: MSLAZ_0150.
- 5,10-Methylenetetrahydrofolate => 5-Methyltetrahydrofolate. 5-Methyltetrahydrofolate + NAD+ <=> 5,10-Methylenetetrahydrofolate + NADH + H+ (R07168, EC 1.5.1.54). Catalysed by methylenetetrahydrofolate reductase (NADH): MSLAZ_0753.
- 5,10-Methenyltetrahydrofolate => Tetrahydrofolate. 5'-Phosphoribosylglycinamide + 5,10-Methenyltetrahydrofolate + H2O <=> 5'-Phosphoribosyl-N-formylglycinamide + Tetrahydrofolate (R04326, EC 2.1.2.2). Catalysed by phosphoribosylglycinamide formyltransferase 1: MSLAZ_0748.
- 10-Formyltetrahydrofolate <=> Tetrahydrofolate. 10-Formyltetrahydrofolate + 5'-Phosphoribosylglycinamide <=> Tetrahydrofolate + 5'-Phosphoribosyl-N-formylglycinamide (R04325, EC 2.1.2.2). Catalysed by phosphoribosylglycinamide formyltransferase 1: MSLAZ_0748.
- 10-Formyltetrahydrofolate <=> Tetrahydrofolate. 10-Formyltetrahydrofolate + 1-(5'-Phosphoribosyl)-5-amino-4-imidazolecarboxamide <=> Tetrahydrofolate + 1-(5'-Phosphoribosyl)-5-formamido-4-imidazolecarboxamide (R04560, EC 2.1.2.3). Catalysed by phosphoribosylaminoimidazolecarboxamide formyltransferase / IMP cyclohydrolase: MSLAZ_0536.

The pathway described above: One carbon pool by folate - Methanosarcina lacustris
KEGG pathway mls00670
Class: Metabolism > Metabolism of cofactors and vitamins
